Pyrimidine metabolism - Nissabacter sp. SGAir0207
KEGG pathway nig00240
Organism: Nissabacter sp. SGAir0207 (Prokaryotes > Bacteria > Enterobacteria > Nissabacter)
Genes are placed on KEGG's reference pathway by orthology. The organism may not use every step.
Class: Metabolism > Nucleotide metabolism

[De novo pyrimidine biosynthesis, glutamine (+ PRPP) => UMP (module M00051, complete in this genome)]
1) L-Glutamine => Carbamoyl phosphate. 2 ATP + L-Glutamine + HCO3- + H2O <=> 2 ADP + Orthophosphate + L-Glutamate + Carbamoyl phosphate (R00575, EC 6.3.5.5). Catalysed by carbamoyl-phosphate synthase large subunit: carB (C1N62_14475); carbamoyl-phosphate synthase small subunit: C1N62_14480.
2) Carbamoyl phosphate => N-Carbamoyl-L-aspartate. Carbamoyl phosphate + L-Aspartate <=> Orthophosphate + N-Carbamoyl-L-aspartate (R01397, EC 2.1.3.2). Catalysed by aspartate carbamoyltransferase catalytic subunit: C1N62_15085; aspartate carbamoyltransferase regulatory subunit: C1N62_15090.
3) N-Carbamoyl-L-aspartate <=> (S)-Dihydroorotate. (S)-Dihydroorotate + H2O <=> N-Carbamoyl-L-aspartate (R01993, EC 3.5.2.3). Catalysed by dihydroorotase: C1N62_10205, C1N62_15400.
4) (S)-Dihydroorotate <=> Orotate. (S)-Dihydroorotate + Quinone <=> Orotate + Hydroquinone (R01868, EC 1.3.5.2). Catalysed by dihydroorotate dehydrogenase: C1N62_10685.
5) Orotate + 5-Phospho-alpha-D-ribose 1-diphosphate <=> Orotidine 5'-phosphate. Orotidine 5'-phosphate + Diphosphate <=> Orotate + 5-Phospho-alpha-D-ribose 1-diphosphate (R01870, EC 2.4.2.10). Catalysed by orotate phosphoribosyltransferase: C1N62_17115.
6) Orotidine 5'-phosphate => UMP. Orotidine 5'-phosphate <=> UMP + CO2 (R00965, EC 4.1.1.23). Catalysed by orotidine-5'-phosphate decarboxylase: C1N62_08840.

[Pyrimidine deoxyribonucleotide biosynthesis, UDP => dTTP (module M00938, complete in this genome)]
1) UDP => dUDP. dUDP + Thioredoxin disulfide + H2O <=> Thioredoxin + UDP (R02018, EC 1.17.4.1). Catalysed by ribonucleoside-diphosphate reductase alpha chain: C1N62_03595, C1N62_05175; ribonucleoside-diphosphate reductase beta chain: nrdF (C1N62_03590), C1N62_05170.
2) dUDP <=> dUTP. ATP + dUDP <=> ADP + dUTP (R02331, EC 2.7.4.6). Catalysed by nucleoside-diphosphate kinase: C1N62_03915.
3) dUTP => dUMP. dUTP + H2O <=> dUMP + Diphosphate (R02100, EC 3.6.1.23). Catalysed by dUTP diphosphatase: C1N62_17105.
4) dUMP => dTMP. dUMP + 5,10-Methylenetetrahydrofolate <=> Dihydrofolate + dTMP (R02101, EC 2.1.1.45). Catalysed by thymidylate synthase: C1N62_03150.
5) dTMP => dTDP. ATP + dTMP <=> ADP + dTDP (R02094, EC 2.7.4.9). Catalysed by dTMP kinase: C1N62_10130.
6) dTDP <=> dTTP. ATP + dTDP <=> ADP + dTTP (R02093, EC 2.7.4.6). Catalysed by nucleoside-diphosphate kinase: C1N62_03915.

[Pyrimidine ribonucleotide biosynthesis, UMP => UDP/UTP,CDP/CTP (module M00052, complete in this genome)]
1) UMP <=> UDP. ATP + UMP <=> ADP + UDP (R00158, EC 2.7.4.22). Catalysed by uridylate kinase: C1N62_03330.
2) UDP <=> UTP. ATP + UDP <=> ADP + UTP (R00156, EC 2.7.4.6). Catalysed by nucleoside-diphosphate kinase: C1N62_03915.
3) UTP => CTP. ATP + UTP + Ammonia <=> ADP + Orthophosphate + CTP (R00571, EC 6.3.4.2). Catalysed by CTP synthase: pyrG (C1N62_13900). Alternatively: ATP + UTP + L-Glutamine + H2O <=> ADP + Orthophosphate + CTP + L-Glutamate (R00573, EC 6.3.4.2). Catalysed by CTP synthase: pyrG.
4) CTP <=> CDP. ATP + CDP <=> ADP + CTP (R00570, EC 2.7.4.6). Catalysed by nucleoside-diphosphate kinase: C1N62_03915.

[Pyrimidine degradation, uracil => 3-hydroxypropanoate (module M00939, complete in this genome)]
1) Uracil => (Z)-3-Ureidoacrylate peracid. Uracil + Reduced FMN + Oxygen <=> (Z)-3-Ureidoacrylate peracid + FMN (R09936, EC 1.14.99.46). Catalysed by pyrimidine oxygenase: rutA (C1N62_10495); flavin reductase: C1N62_10520.
2) (Z)-3-Ureidoacrylate peracid => (Z)-3-Peroxyaminoacrylate. (Z)-3-Ureidoacrylate peracid + H2O <=> (Z)-3-Peroxyaminoacrylate + Carbamate (R09947, EC 3.5.1.110). Catalysed by ureidoacrylate peracid hydrolase: rutB (C1N62_10500).
3) (Z)-3-Peroxyaminoacrylate <=> Aminoacrylate (R09982). Catalysed by aminoacrylate peracid reductase: rutC (C1N62_10505).
4) Aminoacrylate => 3-Oxopropanoate. Aminoacrylate + H2O <=> 3-Oxopropanoate + Ammonia (R09983, EC 3.5.1.-). Catalysed by aminoacrylate hydrolase: rutD (C1N62_10510).
5) 3-Oxopropanoate => 3-Hydroxypropanoate. 3-Hydroxypropanoate + NADP+ <=> 3-Oxopropanoate + NADPH + H+ (R09289, EC 1.1.1.-). Catalysed by 3-hydroxypropanoate dehydrogenase: C1N62_10515; 3-hydroxy acid dehydrogenase / malonic semialdehyde reductase: C1N62_08515.

[Deoxyribonucleotide biosynthesis, ADP/GDP/CDP/UDP => dATP/dGTP/dCTP/dUTP (module M00053, complete in this genome)]
1) ADP => dADP. dADP + Thioredoxin disulfide + H2O <=> Thioredoxin + ADP (R02017, EC 1.17.4.1). Catalysed by ribonucleoside-diphosphate reductase alpha chain: C1N62_03595, C1N62_05175; ribonucleoside-diphosphate reductase beta chain: nrdF, C1N62_05170.
2) dADP => dATP. ATP + dADP <=> ADP + dATP (R01137, EC 2.7.4.6). Catalysed by nucleoside-diphosphate kinase: C1N62_03915.
3) New starting compound: GDP => dGDP. dGDP + Thioredoxin disulfide + H2O <=> GDP + Thioredoxin (R02019, EC 1.17.4.1). Catalysed by ribonucleoside-diphosphate reductase alpha chain: C1N62_03595, C1N62_05175; ribonucleoside-diphosphate reductase beta chain: nrdF, C1N62_05170.
4) dGDP => dGTP. ATP + dGDP <=> ADP + dGTP (R01857, EC 2.7.4.6). Catalysed by nucleoside-diphosphate kinase: C1N62_03915.
5) New starting compound: CDP => dCDP. dCDP + Thioredoxin disulfide + H2O <=> Thioredoxin + CDP (R02024, EC 1.17.4.1). Catalysed by ribonucleoside-diphosphate reductase alpha chain: C1N62_03595, C1N62_05175; ribonucleoside-diphosphate reductase beta chain: nrdF, C1N62_05170.
6) dCDP <=> dCTP. ATP + dCDP <=> ADP + dCTP (R02326, EC 2.7.4.6). Catalysed by nucleoside-diphosphate kinase: C1N62_03915.
7) New starting compound: UDP => dUDP. Reaction R02018 (C1N62_03595, C1N62_05175, nrdF, C1N62_05170), as in step 1 of module M00938.
8) dUDP <=> dUTP. Reaction R02331 (C1N62_03915), as in step 2 of module M00938.

[Further reactions]
- Uracil => UMP. UMP + Diphosphate <=> Uracil + 5-Phospho-alpha-D-ribose 1-diphosphate (R00966, EC 2.4.2.9). Catalysed by uracil phosphoribosyltransferase: C1N62_04190.
- UMP => Uridine. UMP + H2O <=> Uridine + Orthophosphate (R00963, EC 3.1.3.5). Catalysed by 5'-nucleotidase: C1N62_12065; 5'/3'-nucleotidase: C1N62_13810, C1N62_18495; 5'-nucleotidase / UDP-sugar diphosphatase: ushA (C1N62_12570).
- Uridine => UMP. ATP + Uridine <=> ADP + UMP (R00964, EC 2.7.1.48). Catalysed by uridine kinase: C1N62_06260.
- UMP => Uracil. UMP + H2O <=> Uracil + D-Ribose 5-phosphate (R12955, EC 3.2.2.10). Catalysed by pyrimidine/purine-5'-nucleotide nucleosidase: C1N62_03270.
- Uridine => UMP. UTP + Uridine <=> UDP + UMP (R00967). Catalysed by uridine kinase: C1N62_06260.
- Uridine => UMP. GTP + Uridine <=> GDP + UMP (R00968, EC 2.7.1.48). Catalysed by uridine kinase: C1N62_06260.
- Uridine => UMP. ITP + Uridine <=> IDP + UMP (R00970). Catalysed by uridine kinase: C1N62_06260.
- Uridine <=> Uracil. Uridine + Orthophosphate <=> Uracil + alpha-D-Ribose 1-phosphate (R01876, EC 2.4.2.2, 2.4.2.3). Catalysed by uridine phosphorylase: C1N62_16230; purine/pyrimidine-nucleoside phosphorylase: C1N62_13050.
- Uridine => UMP. dGTP + Uridine <=> dGDP + UMP (R01880). Catalysed by uridine kinase: C1N62_06260.
- Uridine => UMP. dTTP + Uridine <=> dTDP + UMP (R02097). Catalysed by uridine kinase: C1N62_06260.
- Uridine => UMP. dCTP + Uridine <=> dCDP + UMP (R02327). Catalysed by uridine kinase: C1N62_06260.
- Uridine => UMP. dUTP + Uridine <=> dUDP + UMP (R02332). Catalysed by uridine kinase: C1N62_06260.
- dUMP => dUDP. ATP + dUMP <=> ADP + dUDP (R02098, EC 2.7.4.9). Catalysed by dTMP kinase: C1N62_10130.
- dUMP => Deoxyuridine. dUMP + H2O <=> Deoxyuridine + Orthophosphate (R02102, EC 3.1.3.5, 3.1.3.89). Catalysed by 5'-nucleotidase: C1N62_12065; 5'/3'-nucleotidase: C1N62_13810, C1N62_18495; 5'-deoxynucleotidase: C1N62_04990; 5'-nucleotidase / UDP-sugar diphosphatase: ushA.
- Deoxyuridine => dUMP. ATP + Deoxyuridine <=> ADP + dUMP (R02099, EC 2.7.1.21). Catalysed by thymidine kinase: C1N62_09055.
- Deoxyuridine <=> Uracil. Deoxyuridine + Orthophosphate <=> Uracil + 2-Deoxy-D-ribose 1-phosphate (R02484, EC 2.4.2.3, 2.4.2.4). Catalysed by uridine phosphorylase: C1N62_16230; thymidine phosphorylase: deoA (C1N62_14760).
- dTMP => Thymidine. dTMP + H2O <=> Thymidine + Orthophosphate (R01569, EC 3.1.3.5, 3.1.3.89). Catalysed by 5'-nucleotidase: C1N62_12065; 5'/3'-nucleotidase: C1N62_13810, C1N62_18495; 5'-deoxynucleotidase: C1N62_04990; 5'-nucleotidase / UDP-sugar diphosphatase: ushA.
- Thymidine => dTMP. ATP + Thymidine <=> ADP + dTMP (R01567, EC 2.7.1.21). Catalysed by thymidine kinase: C1N62_09055.
- dTMP => Thymine. dTMP + H2O <=> Thymine + 2-Deoxy-D-ribose 1-phosphate (R12956, EC 3.2.2.10). Catalysed by pyrimidine/purine-5'-nucleotide nucleosidase: C1N62_03270.
- Thymidine <=> Thymine + 2-Deoxy-D-ribose 1-phosphate. Thymidine + Orthophosphate <=> Thymine + 2-Deoxy-D-ribose 1-phosphate (R01570, EC 2.4.2.2, 2.4.2.4). Catalysed by thymidine phosphorylase: deoA; purine/pyrimidine-nucleoside phosphorylase: C1N62_13050.
- dTTP => dTMP. dTTP + H2O <=> dTMP + Diphosphate (R11323, EC 3.6.1.9, 3.6.1.-). Catalysed by nucleoside triphosphate diphosphatase: C1N62_13905; nucleoside triphosphate pyrophosphatase: C1N62_15485.
- Ureidoacrylate => Aminoacrylate + Carbamate. Ureidoacrylate + H2O <=> Aminoacrylate + Carbamate (R09980, EC 3.5.1.110). Catalysed by ureidoacrylate peracid hydrolase: rutB.
- UTP => UMP. UTP + H2O <=> UMP + Diphosphate (R00662, EC 3.6.1.9, 3.6.1.-). Catalysed by nucleoside triphosphate diphosphatase: C1N62_13905; nucleoside triphosphate pyrophosphatase: C1N62_15485; UTP pyrophosphatase: C1N62_02240.
- UTP => dUTP. UTP + Formate <=> dUTP + CO2 + H2O (R11635, EC 1.1.98.6). Catalysed by ribonucleoside-triphosphate reductase (formate): C1N62_02195.
- CTP => CMP. CTP + H2O <=> CMP + Diphosphate (R00515, EC 3.6.1.65, 3.6.1.9, 3.6.1.-). Catalysed by nucleoside triphosphate diphosphatase: C1N62_13905; nucleoside triphosphate pyrophosphatase: C1N62_15485; (d)CTP diphosphatase: C1N62_08010.
- CMP => Cytosine. CMP + H2O <=> Cytosine + D-Ribose 5-phosphate (R00510, EC 3.2.2.10). Catalysed by pyrimidine/purine-5'-nucleotide nucleosidase: C1N62_03270.
- Cytosine => Uracil. Cytosine + H2O <=> Uracil + Ammonia (R00974, EC 3.5.4.1). Catalysed by cytosine/creatinine deaminase: C1N62_08235.
- Cytosine <=> Cytidine. Cytidine + Orthophosphate <=> Cytosine + alpha-D-Ribose 1-phosphate (R02296, EC 2.4.2.2). Catalysed by purine/pyrimidine-nucleoside phosphorylase: C1N62_13050.
- Cytidine => CMP. ATP + Cytidine <=> ADP + CMP (R00513, EC 2.7.1.48). Catalysed by uridine kinase: C1N62_06260.
- CMP => Cytidine. CMP + H2O <=> Cytidine + Orthophosphate (R00511, EC 3.1.3.5). Catalysed by 5'-nucleotidase: C1N62_12065; 5'/3'-nucleotidase: C1N62_13810, C1N62_18495; 5'-nucleotidase / UDP-sugar diphosphatase: ushA.
- Cytidine => CMP. UTP + Cytidine <=> UDP + CMP (R00516). Catalysed by uridine kinase: C1N62_06260.
- CMP <=> CDP. ATP + CMP <=> ADP + CDP (R00512, EC 2.7.4.25). Catalysed by CMP/dCMP kinase: C1N62_10835.
- dCTP => dCMP. dCTP + H2O <=> dCMP + Diphosphate (R01668, EC 3.6.1.65). Catalysed by (d)CTP diphosphatase: C1N62_08010.
- dCMP => Deoxycytidine. dCMP + H2O <=> Deoxycytidine + Orthophosphate (R01664, EC 3.1.3.5, 3.1.3.89). Catalysed by 5'-nucleotidase: C1N62_12065; 5'/3'-nucleotidase: C1N62_13810, C1N62_18495; 5'-deoxynucleotidase: C1N62_04990; 5'-nucleotidase / UDP-sugar diphosphatase: ushA.
- dCMP <=> dCDP. ATP + dCMP <=> ADP + dCDP (R01665, EC 2.7.4.25). Catalysed by CMP/dCMP kinase: C1N62_10835.
- 2'-Deoxy-5-hydroxymethylcytidine-5'-diphosphate => 2'-Deoxy-5-hydroxymethylcytidine-5'-triphosphate. 2'-Deoxy-5-hydroxymethylcytidine-5'-diphosphate + ATP <=> 2'-Deoxy-5-hydroxymethylcytidine-5'-triphosphate + ADP (R00139, EC 2.7.4.6). Catalysed by nucleoside-diphosphate kinase: C1N62_03915.
- Deoxycytidine => Deoxyuridine. Deoxycytidine + H2O <=> Deoxyuridine + Ammonia (R02485, EC 3.5.4.5). Catalysed by cytidine deaminase: C1N62_11035.
- dCTP => dUTP. dCTP + H2O <=> dUTP + Ammonia (R02325, EC 3.5.4.13). Catalysed by dCTP deaminase: C1N62_06265.
- Cytidine => CMP. GTP + Cytidine <=> GDP + CMP (R00517, EC 2.7.1.48). Catalysed by uridine kinase: C1N62_06260.
- Cytidine => CMP. dATP + Cytidine <=> dADP + CMP (R01548). Catalysed by uridine kinase: C1N62_06260.
- Cytidine => Uridine. Cytidine + H2O <=> Uridine + Ammonia (R01878, EC 3.5.4.5). Catalysed by cytidine deaminase: C1N62_11035.
- Cytidine => CMP. dGTP + Cytidine <=> dGDP + CMP (R02091). Catalysed by uridine kinase: C1N62_06260.
- Cytidine => CMP. dCTP + Cytidine <=> dCDP + CMP (R02371). Catalysed by uridine kinase: C1N62_06260.
- Cytidine => CMP. dUTP + Cytidine <=> dUDP + CMP (R02372). Catalysed by uridine kinase: C1N62_06260.
- CTP => dCTP. CTP + Formate <=> dCTP + CO2 + H2O (R11636, EC 1.1.98.6). Catalysed by ribonucleoside-triphosphate reductase (formate): C1N62_02195.
- 5-Methylcytosine => Thymine. 5-Methylcytosine + H2O <=> Thymine + Ammonia (R01411, EC 3.5.4.1). Catalysed by cytosine/creatinine deaminase: C1N62_08235.
- 2',3'-Cyclic UMP => 3'-UMP. 2',3'-Cyclic UMP + H2O <=> 3'-UMP (R03538, EC 3.1.4.16). Catalysed by 2',3'-cyclic-nucleotide 2'-phosphodiesterase / 3'-nucleotidase: cpdB (C1N62_01900).
- 3'-UMP => Uridine. 3'-UMP + H2O <=> Uridine + Orthophosphate (R01877, EC 3.1.3.6). Catalysed by 2',3'-cyclic-nucleotide 2'-phosphodiesterase / 3'-nucleotidase: cpdB; 5'/3'-nucleotidase: C1N62_13810, C1N62_18495.
- 2',3'-Cyclic CMP => 3'-CMP. 2',3'-Cyclic CMP + H2O <=> 3'-CMP (R03929, EC 3.1.4.16). Catalysed by 2',3'-cyclic-nucleotide 2'-phosphodiesterase / 3'-nucleotidase: cpdB.
- 3'-CMP => Cytidine. 3'-CMP + H2O <=> Cytidine + Orthophosphate (R02370, EC 3.1.3.6). Catalysed by 2',3'-cyclic-nucleotide 2'-phosphodiesterase / 3'-nucleotidase: cpdB; 5'/3'-nucleotidase: C1N62_13810, C1N62_18495.

[Modules complete in this genome]
- De novo pyrimidine biosynthesis, glutamine (+ PRPP) => UMP (M00051)
- Pyrimidine ribonucleotide biosynthesis, UMP => UDP/UTP,CDP/CTP (M00052)
- Deoxyribonucleotide biosynthesis, ADP/GDP/CDP/UDP => dATP/dGTP/dCTP/dUTP (M00053)
- Pyrimidine deoxyribonucleotide biosynthesis, UDP => dTTP (M00938)
- Pyrimidine degradation, uracil => 3-hydroxypropanoate (M00939)
